Organism: Homo sapiens
Evidence: text mining, prediction, high-throughput screens or automatic expansion of pathway diagrams; not curated as such by hand

Text-mined or predicted regulation:
1. Transcription factors without a cited paper, each regulates transcription of [this gene product]: BHLHE22 [ReMap, DoRothEA confidence D]; CTCF, EGR1, FOS, FOXA1, MITF, STAT1 [PAZAR, DoRothEA confidence D]

Intercellular roles and location: intracellular, transmembrane

Target: TMEM86A
Identifier: Q8N2M4
Protein name: Lysoplasmalogenase TMEM86A